One subsystem of Path2Models BMID000000140319, a genome-scale metabolic model of Plasmodium falciparum (isolate 3D7): 23 reactions and 8 genes.
The model assigns no subsystems; reactions are grouped by the KEGG pathway of their KEGG reaction, so a group may be only a fragment of its pathway. Arrows are two-way because the pipeline did not curate directions.

reaction | equation | compartment | EC | gene rule | PMID
5,10-Methylenetetrahydrofolate:dUMP C-methyltransferase | (6R)-5,10-methylenetetrahydrofolate + dUMP <-> dTMP + dihydrofolate(2-) | intracellular | 2.1.1.45 | PFD0805w or MetaCyc_PFD0830W_MONOMER | -
5,6,7,8-tetrahydrofolate:NAD+ oxidoreductase | H(+) + NADH(2-) + dihydrofolate(2-) <-> (6S)-5,6,7,8-tetrahydrofolate + NAD(+) | intracellular | 1.5.1.3 | PFD0805w | -
dihydrofolate:NAD+ oxidoreductase | H(+) + NADH(2-) + folate <-> dihydrofolate(2-) + NAD(+) | intracellular | 1.5.1.3 | PFD0805w | -
5,6,7,8-tetrahydrofolate:NADP+ oxidoreductase | H(+) + dihydrofolate(2-) + NADPH <-> NADP(+) + (6S)-5,6,7,8-tetrahydrofolate | intracellular | 1.5.1.3 | PFD0805w or MetaCyc_PFD0830W_MONOMER | -
dihydrofolate:NADP+ oxidoreductase | H(+) + NADPH + folate <-> dihydrofolate(2-) + NADP(+) | intracellular | 1.5.1.3 | PFD0805w | -
5,6,7,8-tetrahydrofolate:NADP+ oxidoreductase | 2 H(+) + 2 NADPH + folate <-> 2 NADP(+) + (6S)-5,6,7,8-tetrahydrofolate | intracellular | 1.5.1.3 | PFD0805w | -
5,10-methylenetetrahydrofolate:NADP+ oxidoreductase | (6R)-5,10-methylenetetrahydrofolate + NADP(+) <-> (6R)-5,10-methenyltetrahydrofolate + NADPH | intracellular | 1.5.1.5 | MetaCyc_PFF1490W_MONOMER | -
S-Aminomethyldihydrolipoylprotein:(6S)-tetrahydrofolate aminomethyltransferase (ammonia-forming) | H2O + (6R)-5,10-methenyltetrahydrofolate <-> H(+) + 5-Formyltetrahydrofolate | intracellular | 2.1.2.10 | PF13_0345 | -
5,10-Methenyltetrahydrofolate 5-hydrolase (decyclizing) | H2O + (6R)-5,10-methenyltetrahydrofolate <-> H(+) + 10-formyltetrahydrofolate(2-) | intracellular | 3.5.4.9, 6.3.4.3 | MetaCyc_PFF1490W_MONOMER | -
10-Formyltetrahydrofolate:L-methionyl-tRNA N-formyltransferase | (6S)-5,6,7,8-tetrahydrofolate + N-formylmethionyl-tRNA(fMet) <-> 10-formyltetrahydrofolate(2-) + Met-tRNA(Met) | intracellular | 2.1.2.9 | MAL13P1_67 | -
Formate:tetrahydrofolate ligase (ADP-forming) | ATP + formate + (6S)-5,6,7,8-tetrahydrofolate <-> 10-formyltetrahydrofolate(2-) + ADP + phosphate | intracellular | 3.5.4.9, 6.3.4.3 | MetaCyc_PFF1490W_MONOMER | -
10-Formyltetrahydrofolate amidohydrolase | H2O + 10-formyltetrahydrofolate(2-) <-> H(+) + formate + (6S)-5,6,7,8-tetrahydrofolate | intracellular | 3.5.1.10 | - | -
5,10-Methylenetetrahydrofolate:glycine hydroxymethyltransferase | (6R)-5,10-methylenetetrahydrofolate + H2O + glycine <-> L-serine + (6S)-5,6,7,8-tetrahydrofolate | intracellular | 2.1.2.1 | PFL1720w or PF13_0345 or MetaCyc_PF14_0534_MONOMER or MetaCyc_PFL1720W_MONOMER | -
S-aminomethyldihydrolipoylprotein:(6S)-tetrahydrofolate aminomethyltransferase (ammonia-forming) | NH4(+) + dihydrolipoylprotein + (6R)-5,10-methylenetetrahydrofolate <-> (6S)-5,6,7,8-tetrahydrofolate + S(8)-aminomethyldihydrolipoylprotein | intracellular | 2.1.2.10 | PF13_0345 or PFL1720w | -
5,6,7,8-tetrahydrofolate:NAD+ oxidoreductase | 2 H(+) + 2 NADH(2-) + folate <-> (6S)-5,6,7,8-tetrahydrofolate + 2 NAD(+) | intracellular | 1.5.1.3 | PFD0805w | -
5-methyltetrahydrofolate:NAD+ oxidoreductase | H(+) + NADH(2-) + (6R)-5,10-methylenetetrahydrofolate <-> 5-methyltetrahydrofolate(2-) + NAD(+) | intracellular | 1.5.1.20 | - | -
5-Methyltetrahydrofolate:L-homocysteine S-methyltransferase | L-methionine zwitterion + (6S)-5,6,7,8-tetrahydrofolate <-> homocysteine zwitterion + 5-methyltetrahydrofolate(2-) | intracellular | 2.1.1.13, 2.1.1.14 | - | -
Trimethylsulfonium:tetrahydrofolate N-methyltransferase | H(+) + 5-methyltetrahydrofolate(2-) + dimethyl sulfide <-> trimethylsulfonium + (6S)-5,6,7,8-tetrahydrofolate | intracellular | 2.1.1.19 | - | -
5,10-Methylenetetrahydrofolate:D-alanine 2-hydroxymethyltransferase | D-alanine zwitterion + (6R)-5,10-methylenetetrahydrofolate + H2O <-> 2-methylserine zwitterion + (6S)-5,6,7,8-tetrahydrofolate | intracellular | 2.1.2.7 | PF13_0345 or PFL1720w | -
10-Formyltetrahydrofolate:5'-phosphoribosylglycinamide formyltransferase | H(+) + N(2)-formyl-N(1)-(5-phospho-D-ribosyl)glycinamide(2-) + (6S)-5,6,7,8-tetrahydrofolate <-> 10-formyltetrahydrofolate(2-) + N(1)-(5-phospho-D-ribosyl)glycinamide(1-) | intracellular | 2.1.2.2 | - | -
10-Formyltetrahydrofolate:5'-phosphoribosyl-5-amino-4-imidazolecarboxamide formyltransferase | 10-formyltetrahydrofolate(2-) + 5-amino-1-(5-phospho-D-ribosyl)imidazole-4-carboxamide(2-) <-> 5-formamido-1-(5-phospho-D-ribosyl)imidazole-4-carboxamide(2-) + (6S)-5,6,7,8-tetrahydrofolate | intracellular | 2.1.2.3 | - | -
5-methyltetrahydrofolate:ferredoxin oxidoreductase | 2 H(+) + 2 reduced ferredoxin + (6R)-5,10-methylenetetrahydrofolate <-> 2 oxidized ferredoxin + 5-methyltetrahydrofolate(2-) | intracellular | 1.5.7.1 | - | -
5,10-methylenetetrahydrofolate:NAD+ oxidoreductase | (6R)-5,10-methylenetetrahydrofolate + NAD(+) <-> NADH(2-) + (6R)-5,10-methenyltetrahydrofolate | intracellular | 1.5.1.15, 1.5.1.5 | MetaCyc_PFF1490W_MONOMER | -

Genes: PFD0805w, MetaCyc_PFD0830W_MONOMER, PFL1720w, PF13_0345, MetaCyc_PF14_0534_MONOMER, MetaCyc_PFL1720W_MONOMER, MAL13P1_67, MetaCyc_PFF1490W_MONOMER

Subsystem: One carbon pool by folate